# Protein biosynthesis > translation initiation > pre-initiation complex (PIC) > eIF2 Met-tRNA binding factor complex > eIF2-gamma component

Organism: Cyanidioschyzon merolae
Source: MapMan bin assignment (Mercator4 X4, Ensembl Plants 39)

Genes assigned to this bin (1):
- CYME_CMP304C (eukaryotic translation initiation factor eIF-2 gamma subunit)

Identifier: 17.3.1.3.4
Parent bin: Protein biosynthesis > translation initiation > pre-initiation complex (PIC) > eIF2 Met-tRNA binding factor complex
